Pathway: Glycine, serine and threonine metabolism - Photobacterium sp. CCB-ST2H9
KEGG pathway phot00260
Organism: Photobacterium sp. CCB-ST2H9 (Prokaryotes > Bacteria > other Gammaproteobacteria > Photobacterium)
Derived from the reference map by orthology, which does not show that the pathway is active here.
Only part of this genome's gene assignments is listed here.
Class: Metabolism > Amino acid metabolism

Ectoine biosynthesis, aspartate => ectoine (module M00033, complete in this genome)
1) L-Aspartate => 4-Phospho-L-aspartate. ATP + L-Aspartate <=> ADP + 4-Phospho-L-aspartate (R00480, EC 2.7.2.4). Catalysed by bifunctional aspartokinase / homoserine dehydrogenase 1: thrA (L4174_013490).
2) 4-Phospho-L-aspartate => L-Aspartate 4-semialdehyde. Reaction R02291.
3) L-Aspartate 4-semialdehyde => L-2,4-Diaminobutanoate. Reaction R06977.
4) L-2,4-Diaminobutanoate => N(gamma)-Acetyldiaminobutyrate. L-2,4-Diaminobutanoate + Acetyl-CoA <=> N(gamma)-Acetyldiaminobutyrate + CoA (R06978, EC 2.3.1.178). Catalysed by L-2,4-diaminobutyric acid acetyltransferase: ectA (L4174_006205).
5) N(gamma)-Acetyldiaminobutyrate => Ectoine. N(gamma)-Acetyldiaminobutyrate <=> H2O + Ectoine (R06979, EC 4.2.1.108). Catalysed by L-ectoine synthase: L4174_006215.

Betaine biosynthesis, choline => betaine (module M00555, complete in this genome)
1) Choline => Betaine aldehyde. Choline + Acceptor <=> Betaine aldehyde + Reduced acceptor (R01025, EC 1.1.99.1). Catalysed by choline dehydrogenase: betA (L4174_016565).
2) Betaine aldehyde => Betaine. Betaine aldehyde + NAD+ + H2O <=> Betaine + NADH + 2 H+ (R02565, EC 1.2.1.8). Catalysed by betaine-aldehyde dehydrogenase: betB (L4174_016570). Alternatively: Betaine aldehyde + NADP+ + H2O <=> Betaine + NADPH + 2 H+ (R02566, EC 1.2.1.8). Catalysed by betaine-aldehyde dehydrogenase: betB.

Glycine cleavage system (module M00621, complete in this genome)
1) Glycine + Lipoylprotein <=> [Protein]-S8-aminomethyldihydrolipoyllysine + CO2 (R03425, EC 1.4.4.2). Catalysed by glycine cleavage system P protein (glycine dehydrogenase): gcvP (L4174_019805).
2) [Protein]-S8-aminomethyldihydrolipoyllysine + Tetrahydrofolate <=> Dihydrolipoylprotein + 5,10-Methylenetetrahydrofolate + Ammonia (R04125, EC 2.1.2.10). Catalysed by glycine cleavage system T protein (aminomethyltransferase): gcvT (L4174_019785).
3) Dihydrolipoylprotein => Lipoylprotein. Dihydrolipoylprotein + NAD+ <=> Lipoylprotein + NADH + H+ (R03815, EC 1.8.1.4). Catalysed by dihydrolipoyl dehydrogenase: lpdA (L4174_002140).
4) From the substrate of step 2: Glycine + Tetrahydrofolate => Ammonia + 5,10-Methylenetetrahydrofolate. Glycine + Tetrahydrofolate + NAD+ <=> 5,10-Methylenetetrahydrofolate + Ammonia + CO2 + NADH + H+ (R01221, EC 1.4.1.27). Catalysed by glycine cleavage system P protein (glycine dehydrogenase): gcvP; dihydrolipoyl dehydrogenase: lpdA; glycine cleavage system T protein (aminomethyltransferase): gcvT; glycine cleavage system H protein: gcvH (L4174_002575), gcvH (L4174_019800).

Threonine biosynthesis, aspartate => homoserine => threonine (module M00018, partly present)
1) L-Aspartate => 4-Phospho-L-aspartate. Reaction R00480 (thrA), as in step 1 of module M00033.
2) 4-Phospho-L-aspartate => L-Aspartate 4-semialdehyde. Reaction R02291.
3) L-Aspartate 4-semialdehyde <=> L-Homoserine. L-Homoserine + NAD+ <=> L-Aspartate 4-semialdehyde + NADH + H+ (R01773, EC 1.1.1.3). Catalysed by bifunctional aspartokinase / homoserine dehydrogenase 1: thrA. Alternatively: L-Homoserine + NADP+ <=> L-Aspartate 4-semialdehyde + NADPH + H+ (R01775, EC 1.1.1.3). Catalysed by bifunctional aspartokinase / homoserine dehydrogenase 1: thrA.
4) L-Homoserine => O-Phospho-L-homoserine. ATP + L-Homoserine <=> ADP + O-Phospho-L-homoserine (R01771, EC 2.7.1.39). Catalysed by homoserine kinase: thrB (L4174_013485); phosphoserine / homoserine phosphotransferase: thrH (L4174_014320).
5) O-Phospho-L-homoserine => L-Threonine. O-Phospho-L-homoserine + H2O <=> L-Threonine + Orthophosphate (R01466, EC 4.2.3.1). Catalysed by threonine synthase: thrC (L4174_013480).

Serine biosynthesis, glycerate-3P => serine (module M00020, partly present)
1) 3-Phospho-D-glycerate <=> 3-Phosphonooxypyruvate. Reaction R01513.
2) 3-Phosphonooxypyruvate <=> O-Phospho-L-serine. O-Phospho-L-serine + 2-Oxoglutarate <=> 3-Phosphonooxypyruvate + L-Glutamate (R04173, EC 2.6.1.52). Catalysed by phosphoserine aminotransferase: serC (L4174_010500).
3) O-Phospho-L-serine => L-Serine. O-Phospho-L-serine + H2O <=> L-Serine + Orthophosphate (R00582, EC 3.1.3.3). Catalysed by phosphoserine phosphatase: serB (L4174_013000); phosphoserine / homoserine phosphotransferase: thrH.

Further reactions
L-Serine => Pyruvate. L-Serine <=> Pyruvate + Ammonia (R00220, EC 4.3.1.19). Catalysed by threonine dehydratase: ilvA (L4174_016375).
L-Threonine <=> Glycine. L-Threonine <=> Glycine + Acetaldehyde (R00751, EC 4.1.2.48). Catalysed by threonine aldolase: ltaE (L4174_019715).
Glycine <=> Glyoxylate. Glycine + 2-Oxoglutarate <=> Glyoxylate + L-Glutamate (R00372, EC 2.6.1.44). Catalysed by alanine-glyoxylate transaminase / serine-glyoxylate transaminase / serine-pyruvate transaminase: L4174_001645.
Glycine <=> L-Allothreonine. L-Allothreonine <=> Glycine + Acetaldehyde (R06171, EC 4.1.2.48). Catalysed by threonine aldolase: ltaE.
L-Threonine => 2-Oxobutanoate. L-Threonine <=> 2-Oxobutanoate + Ammonia (R00996, EC 4.3.1.19). Catalysed by threonine dehydratase: ilvA.
L-Threonine => L-2-Amino-3-oxobutanoic acid. L-Threonine + NAD+ <=> L-2-Amino-3-oxobutanoic acid + NADH + H+ (R01465, EC 1.1.1.103). Catalysed by threonine 3-dehydrogenase: tdh (L4174_001000).
L-Serine <=> Hydroxypyruvate. L-Serine + Pyruvate <=> Hydroxypyruvate + L-Alanine (R00585, EC 2.6.1.51). Catalysed by alanine-glyoxylate transaminase / serine-glyoxylate transaminase / serine-pyruvate transaminase: L4174_001645.
L-Serine <=> Glycine. L-Serine + Glyoxylate <=> Hydroxypyruvate + Glycine (R00588, EC 2.6.1.45). Catalysed by alanine-glyoxylate transaminase / serine-glyoxylate transaminase / serine-pyruvate transaminase: L4174_001645.
L-Serine <=> D-Serine (R00589, EC 5.1.1.10). Catalysed by amino-acid racemase: L4174_009575; amino-acid racemase: alr (L4174_015285).
L-Serine => Phosphatidylserine. CDP-diacylglycerol + L-Serine <=> CMP + Phosphatidylserine (R01800, EC 2.7.8.8). Catalysed by CDP-diacylglycerol---serine O-phosphatidyltransferase: pssA (L4174_015610).
L-Serine => L-Tryptophan. L-Serine + Indoleglycerol phosphate <=> L-Tryptophan + D-Glyceraldehyde 3-phosphate + H2O (R02722, EC 4.2.1.20). Catalysed by tryptophan synthase alpha chain: trpA (L4174_010660).
D-Glycerate => 2-Phospho-D-glycerate. D-Glycerate + ATP <=> 2-Phospho-D-glycerate + ADP (R08572, EC 2.7.1.165). Catalysed by glycerate 2-kinase: L4174_002160.
2-Phospho-D-glycerate <=> 3-Phospho-D-glycerate (R01518, EC 5.4.2.12). Catalysed by 2,3-bisphosphoglycerate-independent phosphoglycerate mutase: gpmM (L4174_001015).

Modules complete in this genome
Ectoine biosynthesis, aspartate => ectoine (M00033)
Betaine biosynthesis, choline => betaine (M00555)
Glycine cleavage system (M00621)
